Molybdopterin biosynthesis in Aspergillus oryzae RIB40

Class: Cofactor biosynthesis. Proteins placed by automatic annotation (unreviewed entries).

Member: molybdopterin molybdotransferase (EC 2.10.1.1); molybdopterin adenylyltransferase (EC 2.7.7.75). Genes: AO090020000234 (Q2U4R4), AO090012000275 (Q2UD86), AO090003001488 (Q2UIT5)
  adenylyl-molybdopterin + molybdate = Mo-molybdopterin + AMP + H(+) [RHEA:35047]
  molybdopterin + ATP + H(+) = adenylyl-molybdopterin + diphosphate [RHEA:31331]
Member: GTP 3',8-cyclase (EC 4.1.99.22). Genes: AO090005001069 (Q2UQW9)
  GTP + AH2 + S-adenosyl-L-methionine = (8S)-3',8-cyclo-7,8-dihydroguanosine 5'-triphosphate + 5'-deoxyadenosine + L-methionine + A + H(+) [RHEA:49576]
Other members. Genes: cnxG (AO090020000235, Q2U4R3)
